Organism: Allochromatium palmeri. Proteins placed by automatic annotation (unreviewed entries).

Member: molybdopterin synthase (EC 2.8.1.12). Genes: GJ668_05185 (A0A6N8EAK6)
  2 [molybdopterin-synthase sulfur-carrier protein]-C-terminal-Gly-aminoethanethioate + cyclic pyranopterin phosphate + H2O = molybdopterin + 2 [molybdopterin-synthase sulfur-carrier protein]-C-terminal Gly-Gly + 2 H(+) [RHEA:26333]
Member: molybdopterin molybdotransferase (EC 2.10.1.1). Genes: GJ668_05685 (A0A6N8EDL5)
  adenylyl-molybdopterin + molybdate = Mo-molybdopterin + AMP + H(+) [RHEA:35047]
Member: GTP 3',8-cyclase (EC 4.1.99.22). Genes: moaA (GJ668_13410, A0A6N8ECY6)
  GTP + AH2 + S-adenosyl-L-methionine = (8S)-3',8-cyclo-7,8-dihydroguanosine 5'-triphosphate + 5'-deoxyadenosine + L-methionine + A + H(+) [RHEA:49576]
Member: cyclic pyranopterin monophosphate synthase (EC 4.6.1.17). Genes: moaC (GJ668_04245, A0A6N8E823)
  (8S)-3',8-cyclo-7,8-dihydroguanosine 5'-triphosphate = cyclic pyranopterin phosphate + diphosphate [RHEA:49580]
Other members. Genes: moaB (GJ668_05680, A0A6N8EDB6)

Pathway: molybdopterin biosynthesis (cofactor biosynthesis) in Allochromatium palmeri.
